Histidine biosynthesis in Thiosulfativibrio zosterae AkT22

Genome GCF_011398155.1 (Gammaproteobacteria); 10 of 11 orthologous groups present.

- PrsA, Phosphoribosylpyrophosphate synthetase (COG0462; EC 2.7.6.1): THMIRH_RS10005 (WP_173291953.1, 322 aa)
- HisG, ATP phosphoribosyltransferase (COG0040; EC 2.4.2.17): THMIRH_RS04915 (WP_173292392.1, 209 aa)
- HisI2, Phosphoribosyl-ATP pyrophosphohydrolase (COG0140; EC 3.6.1.31): THMIRH_RS01080 (WP_173289925.1, 109 aa)
- HisI1, Phosphoribosyl-AMP cyclohydrolase (COG0139; EC 3.5.4.19): THMIRH_RS01995 (WP_173290254.1, 144 aa)
- HisA, Phosphoribosylformimino-5-aminoimidazole carboxamide ribonucleotide (ProFAR) isomerase (COG0106; EC 5.3.1.16): THMIRH_RS01090 (WP_173289929.1, 247 aa)
- HisF, Imidazole glycerol-phosphate, synthase subunit (COG0107; EC 4.3.2.10): THMIRH_RS01085 (WP_173289927.1, 257 aa)
- HisH, Imidazole glycerol-phosphate synthase, glutamine amidotransferase subunit (COG0118; EC 4.3.2.10): THMIRH_RS01095 (WP_173289931.1, 214 aa)
- HisB2, Imidazole glycerol-phosphate dehydratase (COG0131; EC 4.2.1.19): THMIRH_RS01100 (WP_173289933.1, 195 aa)
- HisB1/GmhB, Histidinol phosphatase, HAD superfamily (COG0241; EC 3.1.3.15): THMIRH_RS10110 (WP_243831439.1, 190 aa)
- HisD, Histidinol dehydrogenase (COG0141; EC 1.1.1.23): THMIRH_RS04920 (WP_173291045.1, 434 aa)
Not found in this genome: HIS2 (COG1387)
